Organism: Sclerotinia trifoliorum. Proteins placed by automatic annotation (unreviewed entries).

Member: glycogen(starch) synthase (EC 2.4.1.11). Genes: SCLTRI_LOCUS9633 (A0A8H2W4D5)
  [(1->4)-alpha-D-glucosyl](n) + UDP-alpha-D-glucose = [(1->4)-alpha-D-glucosyl](n+1) + UDP + H(+) [RHEA:18549]
Other members. Genes: SCLTRI_LOCUS9646 (A0A8H2W4E1), SCLTRI_LOCUS3968 (A0A8H2ZPT2)

Pathway: glycogen biosynthesis (glycan biosynthesis) in Sclerotinia trifoliorum.
